Glycine biosynthesis in Chryseobacterium artocarpi

Class: Amino-acid biosynthesis. Proteins placed by automatic annotation (unreviewed entries).

Sub-pathway: glycine from L-serine
Step 1 of 1: glycine hydroxymethyltransferase (EC 2.1.2.1). Genes: glyA (BBI01_11050, A0A1B8ZFU6)
  (6R)-5,10-methylene-5,6,7,8-tetrahydrofolate + glycine + H2O = (6S)-5,6,7,8-tetrahydrofolate + L-serine [RHEA:15481]
